A KEGG organism pathway
Organism: Sphingobacterium mizutaii (Prokaryotes > Bacteria > Bacteroidota > Sphingobacterium)
Derived from the reference map by orthology, which does not show that the pathway is active here.
Only part of this genome's gene assignments is listed here.

[Reaction sequence 1 (genes listed for only part of it)]
(1) Hydroxyproline <=> cis-4-Hydroxy-D-proline (R03296, EC 5.1.1.8). Catalysed by 4-hydroxyproline epimerase: 4412673_01389.
(2) cis-4-Hydroxy-D-proline => 1-Pyrroline-4-hydroxy-2-carboxylate. Reaction R11428.
(3) 1-Pyrroline-4-hydroxy-2-carboxylate => 2,5-Dioxopentanoate. 1-Pyrroline-4-hydroxy-2-carboxylate + H2O <=> 2,5-Dioxopentanoate + Ammonia (R02280, EC 3.5.4.22). Catalysed by 1-pyrroline-4-hydroxy-2-carboxylate deaminase: dapA_2 (4412673_01387).
(4) 2,5-Dioxopentanoate => 2-Oxoglutarate. 2,5-Dioxopentanoate + NADP+ + H2O <=> 2-Oxoglutarate + NADPH + H+ (R00264, EC 1.2.1.26). Catalysed by 2,5-dioxopentanoate dehydrogenase: aldH (4412673_01388).

[Further reactions]
  L-Alanine <=> D-Alanine (R00401, EC 5.1.1.1). Catalysed by Alr-MurF fusion protein: alr (4412673_02242).
  D-Alanine => D-Alanyl-D-alanine. ATP + 2 D-Alanine <=> ADP + Orthophosphate + D-Alanyl-D-alanine (R01150, EC 6.3.2.4). Catalysed by D-alanine-D-alanine ligase: ddl (4412673_03058).
  L-Aspartate <=> D-Aspartate (R00491, EC 5.1.1.13). Catalysed by aspartate racemase: 4412673_00122.
  D-Glutamate => UDP-N-acetylmuramoyl-L-alanyl-D-glutamate. ATP + UDP-N-acetylmuramoyl-L-alanine + D-Glutamate <=> ADP + Orthophosphate + UDP-N-acetylmuramoyl-L-alanyl-D-glutamate (R02783, EC 6.3.2.9). Catalysed by UDP-N-acetylmuramoylalanine--D-glutamate ligase: murD (4412673_03096).
  N-Acetyl-D-glutamate <=> N-Acetyl-L-glutamate (R13097, EC 5.1.1.25). Catalysed by L-Ala-D/L-Glu epimerase / N-acetyl-D-glutamate racemase: 4412673_00591, ykfB (4412673_00943).
  L-Glutamate <=> D-Glutamate (R00260, EC 5.1.1.3). Catalysed by glutamate racemase: murI_1 (4412673_01147), murI_2 (4412673_02964).
  D-Phenylalanine => Phenylpyruvate. D-Phenylalanine + H2O + Quinone <=> Phenylpyruvate + Ammonia + Hydroquinone (R01374, EC 1.4.5.1). Catalysed by D-amino-acid dehydrogenase: thiO (4412673_01390).
  LL-2,6-Diaminoheptanedioate <=> meso-2,6-Diaminoheptanedioate (R02735, EC 5.1.1.7). Catalysed by diaminopimelate epimerase: dapF (4412673_00411).
  meso-2,6-Diaminoheptanedioate => L-Lysine. meso-2,6-Diaminoheptanedioate <=> L-Lysine + CO2 (R00451, EC 4.1.1.20). Catalysed by diaminopimelate decarboxylase: lysA (4412673_02221).

The pathway described above: D-Amino acid metabolism - Sphingobacterium mizutaii
KEGG pathway smiz00470
Class: Metabolism > Metabolism of other amino acids
